UDP-alpha-D-glucuronate biosynthesis in Flavobacterium alkalisoli

Class: Nucleotide-sugar biosynthesis. Proteins placed by automatic annotation (unreviewed entries).

Sub-pathway: UDP-alpha-D-glucuronate from UDP-alpha-D-glucose
Step 1 of 1: UDP-glucose 6-dehydrogenase (EC 1.1.1.22). Genes: FUA48_07630 (A0A5B9FTR4)
  UDP-alpha-D-glucose + 2 NAD(+) + H2O = UDP-alpha-D-glucuronate + 2 NADH + 3 H(+) [RHEA:23596]
